Pathway: Nicotinate and nicotinamide metabolism - Pseudomonas yamanorum
KEGG pathway pym00760
Organism: Pseudomonas yamanorum (Prokaryotes > Bacteria > other Gammaproteobacteria > Pseudomonas)
Genes are placed on KEGG's reference pathway by orthology. The organism may not use every step.
Class: Metabolism > Metabolism of cofactors and vitamins

[Nicotinate degradation, nicotinate => fumarate (module M00622, complete in this genome)]
1. Nicotinate => 6-Hydroxynicotinate. Nicotinate + H2O + 2 Ferricytochrome <=> 6-Hydroxynicotinate + 2 Ferrocytochrome + 2 H+ (R09473, EC 1.17.2.1). Catalysed by nicotinate dehydrogenase subunit A: AK972_2678; nicotinate dehydrogenase subunit B: AK972_2679.
2. 6-Hydroxynicotinate => 2,5-Dihydroxypyridine. 6-Hydroxynicotinate + NADH + Oxygen + H+ <=> 2,5-Dihydroxypyridine + NAD+ + CO2 + H2O (R08764, EC 1.14.13.114). Catalysed by 6-hydroxynicotinate 3-monooxygenase: AK972_2674.
3. 2,5-Dihydroxypyridine => N-Formylmaleamic acid. 2,5-Dihydroxypyridine + Oxygen <=> N-Formylmaleamic acid (R09125, EC 1.13.11.9). Catalysed by 2,5-dihydroxypyridine 5,6-dioxygenase: AK972_2676.
4. N-Formylmaleamic acid => Maleamate. N-Formylmaleamic acid + H2O <=> Maleamate + Formate (R09126, EC 3.5.1.106). Catalysed by N-formylmaleamate deformylase: AK972_2673.
5. Maleamate => Maleic acid. Maleic acid + Ammonia <=> Maleamate + H2O (R03540, EC 3.5.1.107). Catalysed by maleamate amidohydrolase: AK972_2671.
6. Maleic acid <=> Fumarate (R01087, EC 5.2.1.1). Catalysed by maleate isomerase: AK972_2672.

[NAD biosynthesis, aspartate => quinolinate => NAD (module M00115, complete in this genome)]
1. L-Aspartate => Iminoaspartate. L-Aspartate + Oxygen <=> Iminoaspartate + Hydrogen peroxide (R00481, EC 1.4.3.16). Catalysed by L-aspartate oxidase: AK972_4523.
2. Iminoaspartate => Quinolinate. Quinolinate + 2 H2O + Orthophosphate <=> Iminoaspartate + Glycerone phosphate (R04292, EC 2.5.1.72). Catalysed by quinolinate synthase: AK972_1133.
3. Quinolinate => Nicotinate D-ribonucleotide. Nicotinate D-ribonucleotide + Diphosphate + CO2 <=> Quinolinate + 5-Phospho-alpha-D-ribose 1-diphosphate (R03348, EC 2.4.2.19). Catalysed by nicotinate-nucleotide pyrophosphorylase (carboxylating): AK972_0646.
4. Nicotinate D-ribonucleotide <=> Deamino-NAD+. ATP + Nicotinate D-ribonucleotide <=> Diphosphate + Deamino-NAD+ (R03005, EC 2.7.7.18). Catalysed by nicotinate-nucleotide adenylyltransferase: AK972_0500.
5. Deamino-NAD+ => NAD+. ATP + Deamino-NAD+ + Ammonia <=> AMP + Diphosphate + NAD+ (R00189, EC 6.3.1.5). Catalysed by NAD+ synthase: AK972_2341, AK972_5375.

[Further reactions]
- Succinate semialdehyde => Succinate. Succinate semialdehyde + NAD+ + H2O <=> Succinate + NADH + H+ (R00713, EC 1.2.1.16, 1.2.1.24). Catalysed by succinate-semialdehyde dehydrogenase / glutarate-semialdehyde dehydrogenase: AK972_2520, AK972_5759; succinate-semialdehyde dehydrogenase: AK972_3894.
- Succinate semialdehyde => Succinate. Succinate semialdehyde + NADP+ + H2O <=> Succinate + NADPH + H+ (R00714, EC 1.2.1.16, 1.2.1.79). Catalysed by succinate-semialdehyde dehydrogenase / glutarate-semialdehyde dehydrogenase: AK972_2520, AK972_5759; succinate-semialdehyde dehydrogenase: AK972_3894.
- Nicotinate D-ribonucleotide <=> Nicotinate. Nicotinate D-ribonucleotide + Diphosphate + ADP + Orthophosphate <=> Nicotinate + 5-Phospho-alpha-D-ribose 1-diphosphate + ATP + H2O + H+ (R01724, EC 6.3.4.21). Catalysed by nicotinate phosphoribosyltransferase: AK972_2340, AK972_5374.
- Nicotinate D-ribonucleotide => Nicotinate D-ribonucleoside. Nicotinate D-ribonucleotide + H2O <=> Nicotinate D-ribonucleoside + Orthophosphate (R03346, EC 3.1.3.5). Catalysed by 5'-nucleotidase: AK972_4116; 5'/3'-nucleotidase: AK972_4692.
- Deamino-NAD+ => Nicotinate D-ribonucleotide. Deamino-NAD+ + H2O <=> AMP + Nicotinate D-ribonucleotide (R03004, EC 3.6.1.22, 3.6.1.9). Catalysed by NAD+ diphosphatase: AK972_2509; nucleoside triphosphate diphosphatase: AK972_4387.
- Nicotinamide => Nicotinate. Nicotinamide + H2O <=> Nicotinate + Ammonia (R01268, EC 3.5.1.19). Catalysed by nicotinamidase/pyrazinamidase: AK972_2339.
- NAD+ => Nicotinamide D-ribonucleotide. NAD+ + H2O <=> AMP + Nicotinamide D-ribonucleotide (R00103, EC 3.6.1.22, 3.6.1.9). Catalysed by NAD+ diphosphatase: AK972_2509; nucleoside triphosphate diphosphatase: AK972_4387.
- Nicotinamide D-ribonucleotide <=> NAD+. ATP + Nicotinamide D-ribonucleotide <=> Diphosphate + NAD+ (R00137, EC 2.7.7.18). Catalysed by nicotinate-nucleotide adenylyltransferase: AK972_0500.
- NAD+ => NADP+. ATP + NAD+ <=> ADP + NADP+ (R00104, EC 2.7.1.23). Catalysed by NAD+ kinase: AK972_2449.
- NAD+ <=> NADP+. NADPH + NAD+ <=> NADP+ + NADH (R00112, EC 1.6.1.1). Catalysed by NAD(P) transhydrogenase: AK972_4227.
- NAD+ <=> NADP+. NADPH + NAD+ + H+ <=> NADP+ + NADH + H+ (R13176, EC 7.1.1.1). Catalysed by proton-translocating NAD(P)+ transhydrogenase subunit alpha: AK972_5818, AK972_5819; proton-translocating NAD(P)+ transhydrogenase subunit beta: AK972_5820.
- Nicotinamide D-ribonucleotide => Nicotinate D-ribonucleotide. Nicotinamide D-ribonucleotide + H2O <=> Nicotinate D-ribonucleotide + Ammonia (R02322, EC 3.5.1.42). Catalysed by nicotinamide-nucleotide amidase: AK972_1007.
- Nicotinamide D-ribonucleotide => Nicotinamide-beta-riboside. Nicotinamide D-ribonucleotide + H2O <=> Nicotinamide-beta-riboside + Orthophosphate (R02323, EC 3.1.3.5). Catalysed by 5'-nucleotidase: AK972_4116; 5'/3'-nucleotidase: AK972_4692.

[Compounds on the reference map, across all species]
NAD+; NADP+; Pyruvate; Succinate; L-Aspartate; Glycerone phosphate; Fumarate; Nicotinamide; Propanoate; Succinate semialdehyde; Nicotinate; 4-Aminobutanoate; Nicotinamide D-ribonucleotide; Nicotine; Deamino-NAD+; 2,3-Dimethylmaleate; 6-Hydroxynicotinate; (S)-6-Hydroxynicotine; 2,5-Dihydroxypyridine; Nicotinate D-ribonucleotide; 6-Hydroxypseudooxynicotine; Maleic acid; Maleamate; Methylitaconate; 1-Methylnicotinamide; 2-Methyleneglutarate; (R)-6-Hydroxynicotine; 2,6-Dihydroxypyridine; Nicotinamide-beta-riboside; 2,3,6-Trihydroxypyridine; (2R,3S)-2,3-Dimethylmalate; Quinolinate; 6-Oxo-1,4,5,6-tetrahydronicotinate; Nicotinurate; Iminoaspartate; Nicotinate D-ribonucleoside; N1-Methyl-2-pyridone-5-carboxamide; N1-Methyl-4-pyridone-5-carboxamide; 1-Methylpyrrolinium; 2,6-Dihydroxynicotinate; 2,6-Dihydroxypseudooxynicotine; 4-Methylaminobutyrate; 2,6-Dihydroxy-N-methylmyosmine; Blue pigment; 2-Formylglutarate; (R)-Nicotine; (S)-2-(Hydroxymethyl)glutarate; N-Formylmaleamic acid; 4-Oxo-1-(3-pyridyl)-1-butanone; 3-Succinoylpyridine; 6-Hydroxy-3-succinoylpyridine; Pseudooxynicotine; 3,3'-Bipyridine-2,2',5,5',6,6'-hexol; 5-(N-Methyl-4,5-dihydro-1H-pyrrol-2-yl)pyridin-2-ol; N-Methylmyosmine

[Modules complete in this genome]
- NAD biosynthesis, aspartate => quinolinate => NAD (M00115)
- Nicotinate degradation, nicotinate => fumarate (M00622)

[Related pathways]
- Citrate cycle (TCA cycle); Alanine, aspartate and glutamate metabolism; Tryptophan metabolism; Pyruvate metabolism; C5-Branched dibasic acid metabolism
